AGORA2 Bacteroides fragilis ERR1203962: Bile acid metabolism
Organism: Bacteroides fragilis ERR1203962
3 reactions.

reaction | equation | compartment | EC | gene rule | PMID
7-alpha-hydroxysteroid dehydrogenase | Cholate + NAD+ ⇌ 3alpha,12alpha-Dihydroxy-7-oxo-5beta-cholanate + H+ + NADH | cytosol | - | - | -
7-alpha hydroxysteroid dehydrogenase, NAD+ dependent, cholate specific, periplasmatic | Cholate [periplasm] + NAD+ [cytosol] ⇌ 3alpha,12alpha-Dihydroxy-7-oxo-5beta-cholanate [periplasm] + H+ [cytosol] + NADH [cytosol] | several | - | - | -
7-alpha hydroxysteroid dehydrogenase, NAD+ dependent, chenodeoxycholate specific, periplasmatic | chenodeoxycholate [periplasm] + NAD+ [cytosol] ⇌ 7-Dehydrochenodeoxycholate [periplasm] + H+ [cytosol] + NADH [cytosol] | several | - | - | -